Cell cycle organisation > mitosis and meiosis > meiotic recombination > meiotic crossover > FANCM-MHF DNA remodeling complex > DNA translocase component FANCM
Fragaria vesca, MapMan bin assignment (PLAZA 5.0)

Identifier: 13.3.5.5.4.1
Parent bin: Cell cycle organisation > mitosis and meiosis > meiotic recombination > meiotic crossover > FANCM-MHF DNA remodeling complex

Genes assigned to this bin (1):
- FvH4_7g03750
